Transport in Ekhidna lutea DSM 19307
Subsystem of EMBL GEMs Ekhidna lutea DSM 19307, a genome-scale metabolic model of Ekhidna lutea DSM 19307. It holds 39 reactions and 25 genes.
The model file names no subsystems; reactions are grouped by the subsystem or pathway that their identifiers have in BiGG, VMH, KEGG or MetaCyc, so a group may be only a fragment of its pathway.

reaction | equation | compartment | EC | gene rule | PMID
L-arabinose transport via proton symport | L-Arabinose [extracellular space] + H+ [extracellular space] <=> L-Arabinose [cytosol] + H+ [cytosol] | several | - | WP_089358110.1 | -
L asparagine reversible transport via proton symport | L-Asparagine [extracellular space] + H+ [extracellular space] <=> L-Asparagine [cytosol] + H+ [cytosol] | several | - | - | -
L aspartate reversible transport via proton symport | L-Aspartate [extracellular space] + H+ [extracellular space] <=> L-Aspartate [cytosol] + H+ [cytosol] | several | - | WP_089356459.1 | -
Cadminum transport out via antiport | Cadmium [cytosol] + H+ [extracellular space] + Potassium [extracellular space] => H+ [cytosol] + Potassium [cytosol] + Cadmium [extracellular space] | several | - | WP_089356292.1 | -
Choline sulfate transport in via ABC system | ATP [cytosol] + H2O [cytosol] + Choline sulfate [extracellular space] => ADP [cytosol] + H+ [cytosol] + Phosphate [cytosol] + Choline sulfate [cytosol] | several | - | - | -
Citrate transport in via Ni complex | Citrate [extracellular space] + H+ [extracellular space] + Nickel [extracellular space] => Citrate [cytosol] + H+ [cytosol] + Nickel [cytosol] | several | - | - | -
Cobalt (Co+2) transport via diffusion (extracellular to cytoplasm) | Co2+ [cytosol] <=> Co2+ [extracellular space] | several | - | WP_089356229.1 | -
Copper export via ATPase | ATP [cytosol] + Cu2+ [cytosol] + H2O [cytosol] => ADP [cytosol] + H+ [cytosol] + Phosphate [cytosol] + Cu2+ [extracellular space] | several | 3.6.3.4 | WP_089357381.1 | -
Cytidine transport in via proton symport | Cytidine [extracellular space] + H+ [extracellular space] => Cytidine [cytosol] + H+ [cytosol] | several | - | WP_089358024.1 | -
D-alanine transport via proton symport | D-Alanine [extracellular space] + H+ [extracellular space] <=> D-Alanine [cytosol] + H+ [cytosol] | several | - | WP_089355590.1 or WP_089357518.1 | -
D-serine transport via proton symport | H+ [extracellular space] + D-Serine [extracellular space] <=> H+ [cytosol] + D-Serine [cytosol] | several | - | WP_089355590.1 | -
Iron (II) transport via ABC system | ATP [cytosol] + H2O [cytosol] + Fe2+ [extracellular space] => ADP [cytosol] + Fe2+ [cytosol] + H+ [cytosol] + Phosphate [cytosol] | several | - | WP_089356530.1 or WP_089357691.1 | -
D-fructose transport in via proton symport (periplasm) | D-Fructose [periplasm] + H+ [periplasm] => D-Fructose [cytosol] + H+ [cytosol] | several | - | WP_089358105.1 | -
Galactitol transport via PEP:Pyr PTS | Phosphoenolpyruvate [cytosol] + Galactitol [extracellular space] => Galactitol 1-phosphate [cytosol] + Pyruvate [cytosol] | several | - | - | -
Glucan transport via ATP transporter | ATP [cytosol] + H2O [cytosol] + Beta-1,3/1,4-glucan (Barley, n=6, Glc beta1->3,4 Glc) [extracellular space] => ADP [cytosol] + H+ [cytosol] + Phosphate [cytosol] + Beta-1,3/1,4-glucan (Barley, n=6, Glc beta1->3,4 Glc) [cytosol] | several | - | - | -
Glucan transport via ATP transporter | ATP [cytosol] + H2O [cytosol] + Beta-1,3/1,4-glucan (Barley, n=4, Glc beta1->3,4 Glc) [extracellular space] => ADP [cytosol] + H+ [cytosol] + Phosphate [cytosol] + Beta-1,3/1,4-glucan (Barley, n=4, Glc beta1->3,4 Glc) [cytosol] | several | - | - | -
L glutamate transport via proton symport  reversible | L-Glutamate [extracellular space] + H+ [extracellular space] <=> L-Glutamate [cytosol] + H+ [cytosol] | several | - | WP_089356459.1 | -
Na+/glutamate symport | L-Glutamate [extracellular space] + Sodium [extracellular space] => L-Glutamate [cytosol] + Sodium [cytosol] | several | - | WP_089356459.1 | -
Hexadecanoate transport via proton symport | H+ [periplasm] + Hexadecanoate (n-C16:0) [periplasm] => H+ [cytosol] + Hexadecanoate (n-C16:0) [cytosol] | several | - | WP_089356948.1 | -
Hexanesulfonate transport via ABC system | ATP [cytosol] + H2O [cytosol] + Hexanesulfonate [extracellular space] => ADP [cytosol] + H+ [cytosol] + Phosphate [cytosol] + Hexanesulfonate [cytosol] | several | - | - | -
Ydroxyphenylacetate transport in via proton symporter | H+ [extracellular space] + 4-Hydroxyphenylacetate [extracellular space] <=> H+ [cytosol] + 4-Hydroxyphenylacetate [cytosol] | several | - | - | -
Inositol transport in via proton symport | H+ [extracellular space] + Myo-Inositol [extracellular space] <=> H+ [cytosol] + Myo-Inositol [cytosol] | several | - | - | -
Potassium transport via uniport (facilitated diffusion) | Potassium [extracellular space] => Potassium [cytosol] | several | - | WP_089357734.1 | -
Malate HNa lactate antiporter | L-Lactate [cytosol] + Sodium [cytosol] + 2 H+ [extracellular space] + L-Malate [extracellular space] => 2 H+ [cytosol] + L-Malate [cytosol] + L-Lactate [extracellular space] + Sodium [extracellular space] | several | - | WP_089356153.1 | -
MALTHPabc | ATP [cytosol] + H2O [cytosol] + Maltoheptaose [extracellular space] => ADP [cytosol] + H+ [cytosol] + Maltoheptaose [cytosol] + Phosphate [cytosol] | several | - | - | -
Magnesium transport in/out via permease (no H+) | Magnesium [extracellular space] => Magnesium [cytosol] | several | - | WP_089356098.1 or WP_089356229.1 | -
Manganese transport via ABC system | ATP [cytosol] + H2O [cytosol] + Mn2+ [extracellular space] => ADP [cytosol] + H+ [cytosol] + Mn2+ [cytosol] + Phosphate [cytosol] | several | 3.6.3.35 | WP_089355914.1 and WP_089355915.1 and WP_089355916.1 and WP_089355917.1 | -
Manganese transport in via proton symport | H+ [extracellular space] + Mn2+ [extracellular space] => H+ [cytosol] + Mn2+ [cytosol] | several | - | WP_089355159.1 | -
O-antigen unit (O5) translocase | H+ [periplasm] + Undecaprenyl diphosphate galactose-rhamnose-mannose-abequose-acetyl [cytosol] => H+ [cytosol] + Undecaprenyl diphosphate galactose-rhamnose-mannose-abequose-acetyl [periplasm] | several | - | - | -
O-antigen unit (O5) translocase | Undecaprenyl diphosphate galactose-rhamnose-mannose-abequose-acetyl [periplasm] => Undecaprenyl diphosphate galactose-rhamnose-mannose-abequose-acetyl [extracellular space] | several | - | - | -
Octadecanoate transport via proton symport | H+ [periplasm] + Octadecanoate (n-C18:0) [periplasm] => H+ [cytosol] + Octadecanoate (n-C18:0) [cytosol] | several | - | - | -
Octadecenoate transport via proton symport | H+ [periplasm] + Octadecenoate (n-C18:1) [periplasm] => H+ [cytosol] + Octadecenoate (n-C18:1) [cytosol] | several | - | - | -
Phosphate transport in/out via three Na+ symporter | 3 Sodium [extracellular space] + Phosphate [extracellular space] => 3 Sodium [cytosol] + Phosphate [cytosol] | several | - | WP_089357468.1 | -
QUINtex | Quinate [extracellular space] <=> Quinate [periplasm] | several | - | WP_089357854.1 | -
Sulfate transport in via proton symport | H+ [extracellular space] + Sulfate [extracellular space] => H+ [cytosol] + Sulfate [cytosol] | several | - | WP_089355813.1 or WP_089356969.1 or WP_089357011.1 | -
Sulfur diffusion | Sulfur [extracellular space] <=> Sulfur [cytosol] | several | - | none (spontaneous) | -
Thymidine transport in via proton symport | H+ [extracellular space] + Thymidine [extracellular space] => H+ [cytosol] + Thymidine [cytosol] | several | - | WP_089358024.1 | -
D-xylose transport in via proton symport | H+ [extracellular space] + D-Xylose [extracellular space] => H+ [cytosol] + D-Xylose [cytosol] | several | - | WP_089358105.1 | -
Zinc transport out via antiport | Zinc [cytosol] + H+ [extracellular space] + Potassium [extracellular space] => H+ [cytosol] + Potassium [cytosol] + Zinc [extracellular space] | several | - | WP_089356292.1 | -